# RNA polymerase - Facklamia hominis
KEGG pathway fhm03020
Organism: Facklamia hominis (Prokaryotes > Bacteria > Bacilli > Facklamia)
Projected from a reference pathway through KEGG orthologs, so not all of it need apply to this organism.
Class: Genetic Information Processing > Transcription

[Genes]
R0V13_10175: DNA-directed RNA polymerase subunit beta [K03043; EC 2.7.7.6]
rpoC (R0V13_10170): DNA-directed RNA polymerase subunit beta' [K03046; EC 2.7.7.6]
R0V13_09770: DNA-directed RNA polymerase subunit alpha [K03040; EC 2.7.7.6]
rpoZ (R0V13_05480): DNA-directed RNA polymerase subunit omega [K03060; EC 2.7.7.6]
rpoE (R0V13_00980): DNA-directed RNA polymerase subunit delta [K03048]
